Pathway: Fructose and mannose metabolism - Chryseobacterium gallinarum
KEGG pathway cgn00051
Organism: Chryseobacterium gallinarum (Prokaryotes > Bacteria > Bacteroidota > Chryseobacterium)
Projected from a reference pathway through KEGG orthologs, so not all of it need apply to this organism.
Class: Metabolism > Carbohydrate metabolism

GDP-Man biosynthesis, Man => GDP-Man (module M01015, partly present)
1) D-Mannose => D-Mannose 6-phosphate. Reaction R01326. No gene is listed for this step.
2) D-Mannose 6-phosphate <=> D-Mannose 1-phosphate (R01818, EC 5.4.2.8). Catalysed by phosphomannomutase: OK18_07465.
3) D-Mannose 1-phosphate => GDP-mannose. GTP + D-Mannose 1-phosphate <=> Diphosphate + GDP-mannose (R00885, EC 2.7.7.13). Catalysed by mannose-1-phosphate guanylyltransferase: OK18_02660, OK18_07875.

Further reactions
- D-Fructose 6-phosphate => D-Fructose 1,6-bisphosphate. ATP + D-Fructose 6-phosphate <=> ADP + D-Fructose 1,6-bisphosphate (R00756, EC 2.7.1.11). Catalysed by 6-phosphofructokinase 1: OK18_03830.
- D-Fructose 1,6-bisphosphate => D-Fructose 6-phosphate. D-Fructose 1,6-bisphosphate + H2O <=> D-Fructose 6-phosphate + Orthophosphate (R00762, EC 3.1.3.11). Catalysed by fructose-1,6-bisphosphatase I: OK18_01565.
- D-Fructose 1,6-bisphosphate <=> D-Glyceraldehyde 3-phosphate. D-Fructose 1,6-bisphosphate <=> Glycerone phosphate + D-Glyceraldehyde 3-phosphate (R01068, EC 4.1.2.13). Catalysed by fructose-bisphosphate aldolase, class II: OK18_08015.
- D-Glyceraldehyde 3-phosphate <=> Glycerone phosphate (R01015, EC 5.3.1.1). Catalysed by triosephosphate isomerase (TIM): OK18_13910.
- D-Fructose 1-phosphate <=> Glycerone phosphate + D-Glyceraldehyde (R02568, EC 4.1.2.13). Catalysed by fructose-bisphosphate aldolase, class II: OK18_08015.
- D-Allose 6-phosphate <=> D-Allulose 6-phosphate (R09030, EC 5.3.1.6). Catalysed by ribose 5-phosphate isomerase B: OK18_07640.
- L-Fucose => L-Fucono-1,5-lactone. L-Fucose + NAD+ <=> L-Fucono-1,5-lactone + NADH + H+ (R08926, EC 1.1.1.122). Catalysed by D-threo-aldose 1-dehydrogenase: OK18_17370.
